YL32 (AGStecher/OMM12-Resource): cyclopropane fatty acid (CFA) biosynthesis
Organism: Enterocloster clostridioformis
5 reactions and 1 gene.

1. S-Adenosyl-L-methionine:unsaturated-phospholipid methyltransferase (cyclizing) (rxn06373_c0), EC 2.1.1.79
   S-Adenosyl-L-methionine + Phospholipid olefinic fatty acid => H+ + S-Adenosyl-homocysteine + Phospholipid cyclopropane fatty acid  (cytosol)
   Genes: QQR00014_1
   KEGG R03411; MetaNetX MNXR108154

2. cyclopropane fatty acid synthase (Phosphatidylethanolamine, n-C16:0) (rxn08206_c0), EC 2.1.1.79
   2 S-Adenosyl-L-methionine + phosphatidylethanolamine dihexadec-9enoyl => 3 H+ + 2 S-Adenosyl-homocysteine + cyclopropane phosphatidylethanolamine dihexadec-9,10-cyclo-anoyl  (cytosol)
   Genes: QQR00014_1

3. cyclopropane fatty acid synthase (Phosphatidylglycerol, n-C16:0) (rxn08207_c0), EC 2.1.1.79
   2 S-Adenosyl-L-methionine + Phosphatidylglycerol dihexadec-9-enoyl => 2 H+ + 2 S-Adenosyl-homocysteine + cyclopropane phosphatidylglycerol dihexadec-9,10-cyclo-anoyl  (cytosol)
   Genes: QQR00014_1

4. cyclopropane fatty acid synthase (Phosphatidylethanolamine, n-C18:0) (rxn08208_c0), EC 2.1.1.79
   2 S-Adenosyl-L-methionine + phosphatidylethanolamine dioctadec-11-enoyl => 3 H+ + 2 S-Adenosyl-homocysteine + cyclopropane phosphatidylethanolamine dioctadec-11,12-cyclo-anoyl  (cytosol)
   Genes: QQR00014_1

5. cyclopropane fatty acid synthase (Phosphatidylglycerol, n-C18:0) (rxn08209_c0), EC 2.1.1.79
   2 S-Adenosyl-L-methionine + Phosphatidylglycerol dioctadec-11-enoyl => 2 H+ + 2 S-Adenosyl-homocysteine + cyclopropane phosphatidylglycerol dioctadec-11,12-cyclo-anoyl  (cytosol)
   Genes: QQR00014_1